(R)-mevalonate biosynthesis in Fonsecaea pedrosoi CBS 271.37

Class: Metabolic intermediate biosynthesis. Proteins placed by automatic annotation (unreviewed entries).

Sub-pathway: (R)-mevalonate from acetyl-CoA
Step 3 of 3: hydroxymethylglutaryl-CoA reductase (NADPH) (EC 1.1.1.34). Genes: Z517_00021 (A0A0D2GUF4)
  (R)-mevalonate + 2 NADP(+) + CoA = (3S)-3-hydroxy-3-methylglutaryl-CoA + 2 NADPH + 2 H(+) [RHEA:15989]
